Spermidine biosynthesis in Actinopolyspora biskrensis

Class: Amine and polyamine biosynthesis. Proteins placed by automatic annotation (unreviewed entries).

Sub-pathway: spermidine from putrescine
Step 1 of 1: spermidine synthase (EC 2.5.1.16). Genes: speE (FHR84_003238, A0A852Z2A0), speE (FHR84_002331, A0A852Z909)
  S-adenosyl 3-(methylsulfanyl)propylamine + putrescine = S-methyl-5'-thioadenosine + spermidine + H(+) [RHEA:12721]
